RNA processing > RNA homeostasis > mRNA stress granule formation
Spirodela polyrhiza, MapMan bin assignment (MapMan store resource 545)

Identifier: 16.4.9
Parent bin: RNA processing > RNA homeostasis
Child terms with annotated genes: RNA processing > RNA homeostasis > mRNA stress granule formation > mRNA endoribonuclease (G3BP) (5); RNA processing > RNA homeostasis > mRNA stress granule formation > regulatory factor (TZF) (9); RNA processing > RNA homeostasis > mRNA stress granule formation > stress granule assembly factor (UBP1) (2); RNA processing > RNA homeostasis > mRNA stress granule formation > regulatory protein (UBA1/2) of UBP1 activity (6); RNA processing > RNA homeostasis > mRNA stress granule formation > regulatory factor (RBP45/47) (6); RNA processing > RNA homeostasis > mRNA stress granule formation > mRNA endoribonuclease (TSN) (1); RNA processing > RNA homeostasis > mRNA stress granule formation > regulatory protein (AN) (1)

RNA processing > RNA homeostasis > mRNA stress granule formation > mRNA endoribonuclease (G3BP) (5):
- spipo4g0049100
- spipo9g0068400
- spipo9g0016800
- spipo1g0010100
- spipo16g0046300

RNA processing > RNA homeostasis > mRNA stress granule formation > regulatory factor (TZF) (9):
- spipo0g0181900
- spipo14g0014800
- spipo1g0113500
- spipo21g0031600
- spipo23g0034900
- spipo2g0069900
- spipo6g0065000
- spipo8g0039000
- spipo9g0013000

RNA processing > RNA homeostasis > mRNA stress granule formation > stress granule assembly factor (UBP1) (2):
spipo0g0031600, spipo12g0063700

RNA processing > RNA homeostasis > mRNA stress granule formation > regulatory protein (UBA1/2) of UBP1 activity (6):
spipo15g0006600 spipo18g0012600 spipo22g0020700 spipo26g0018400 spipo4g0018200 spipo6g0055500

RNA processing > RNA homeostasis > mRNA stress granule formation > regulatory factor (RBP45/47) (6):
spipo7g0018800, spipo8g0007900, spipo2g0046400, spipo24g0012300, spipo4g0011700, spipo15g0018800

RNA processing > RNA homeostasis > mRNA stress granule formation > mRNA endoribonuclease (TSN) (1):
spipo4g0030500

RNA processing > RNA homeostasis > mRNA stress granule formation > regulatory protein (AN) (1):
spipo1g0112000
